Cyanoamino acid metabolism - Kwoniella bestiolae
KEGG pathway kbi00460
Organism: Kwoniella bestiolae (Eukaryotes > Fungi > Basidiomycetes > Tremellomycetes)
The steps and any description are KEGG's general ones. This genome's genes are matched to them by orthology.
Class: Metabolism > Metabolism of other amino acids

Reactions:
  Formamide => Ammonia. Formamide + H2O <=> Formate + Ammonia (R00524, EC 3.5.1.49). Catalysed by formamidase: I302_100566 (30208340).
  alpha-Aminopropiononitrile => Alanine. alpha-Aminopropiononitrile + 2 H2O <=> Alanine + Ammonia (R03542, EC 3.5.5.1). Catalysed by nitrilase: I302_105573 (30209091).
  gamma-Amino-gamma-cyanobutanoate => Glutamate. gamma-Amino-gamma-cyanobutanoate + 2 H2O <=> Glutamate + Ammonia (R01887, EC 3.5.5.1). Catalysed by nitrilase: I302_105573.
  3-Cyano-L-alanine => L-Aspartate. 3-Cyano-L-alanine + 2 H2O <=> L-Aspartate + Ammonia (R00486, EC 3.5.5.4). Catalysed by beta-cyano-L-alanine hydratase/nitrilase: I302_101637 (30204716).
  L-Asparagine => L-Aspartate. L-Asparagine + H2O <=> L-Aspartate + Ammonia (R00485, EC 3.5.1.1). Catalysed by L-asparaginase: I302_104630 (30207737).
  3-Cyano-L-alanine => L-Asparagine. L-Asparagine <=> 3-Cyano-L-alanine + H2O (R01267, EC 3.5.5.4, 4.2.1.65). Catalysed by beta-cyano-L-alanine hydratase/nitrilase: I302_101637.
  3-Cyano-L-alanine => gamma-Glutamyl-beta-cyanoalanine. 3-Cyano-L-alanine + L-Glutamate <=> gamma-Glutamyl-beta-cyanoalanine + H2O (R03970, EC 2.3.2.2). Catalysed by gamma-glutamyltranspeptidase / glutathione hydrolase: I302_104278 (30207385), I302_108444 (30211581); gamma-glutamyltranspeptidase / glutathione hydrolase / leukotriene-C4 hydrolase: I302_100713 (30208487).
  3-Aminopropiononitrile => gamma-Glutamyl-beta-aminopropiononitrile. 3-Aminopropiononitrile + L-Glutamate <=> gamma-Glutamyl-beta-aminopropiononitrile + H2O (R03971, EC 2.3.2.2). Catalysed by gamma-glutamyltranspeptidase / glutathione hydrolase: I302_104278, I302_108444; gamma-glutamyltranspeptidase / glutathione hydrolase / leukotriene-C4 hydrolase: I302_100713.
  Dhurrin => (S)-4-Hydroxymandelonitrile. Dhurrin + H2O <=> (S)-4-Hydroxymandelonitrile + beta-D-Glucose (R10035, EC 3.2.1.21). Catalysed by beta-glucosidase: I302_104650 (30207759), I302_109179 (30212724); beta-glucosidase: I302_101795 (30204874), I302_104370 (30207477), I302_104612 (30207718), I302_107832 (30210827), I302_107545 (30211112), I302_109161 (30212706).
  Glycine <=> L-Serine. 5,10-Methylenetetrahydrofolate + Glycine + H2O <=> Tetrahydrofolate + L-Serine (R00945, EC 2.1.2.1). Catalysed by glycine hydroxymethyltransferase: I302_100433 (30208208).
  Prunasin => Mandelonitrile. Prunasin + H2O <=> Mandelonitrile + D-Glucose (R02558, EC 3.2.1.21). Catalysed by beta-glucosidase: I302_104650, I302_109179; beta-glucosidase: I302_101795, I302_104370, I302_104612, I302_107832, I302_107545, I302_109161.
  Amygdalin => Prunasin. Prunasin + D-Glucose <=> Amygdalin + H2O (R02985, EC 3.2.1.21). Catalysed by beta-glucosidase: I302_104650, I302_109179; beta-glucosidase: I302_101795, I302_104370, I302_104612, I302_107832, I302_107545, I302_109161.
  Lotaustralin => (2R)-2-Hydroxy-2-methylbutanenitrile. Lotaustralin + H2O <=> (2R)-2-Hydroxy-2-methylbutanenitrile + beta-D-Glucose (R10039, EC 3.2.1.21). Catalysed by beta-glucosidase: I302_104650, I302_109179; beta-glucosidase: I302_101795, I302_104370, I302_104612, I302_107832, I302_107545, I302_109161.
  Linamarin => Acetone cyanohydrin. Linamarin + H2O <=> Acetone cyanohydrin + beta-D-Glucose (R10040, EC 3.2.1.21). Catalysed by beta-glucosidase: I302_104650, I302_109179; beta-glucosidase: I302_101795, I302_104370, I302_104612, I302_107832, I302_107545, I302_109161.
